A KEGG organism pathway
Organism: Clavibacter phaseoli (Prokaryotes > Bacteria > Actinomycetota > Clavibacter)
Projected from a reference pathway through KEGG orthologs, so not all of it need apply to this organism.

## Interactions and regulation (reference wiring, genes placed by orthology)
  Key: -> activation, -| inhibition, => induced expression, =| repressed expression, --- binding, -+- dissociation, ..> indirect effect, -/- lost interaction, ... state change.
  Orthophosphate is linked to the complex of FGI33_00755 [pstB] + pstA + pstC + FGI33_00770 [pstS] (relation type not given)
  Orthophosphoric monoester is linked to the complex of phnC + FGI33_11515 [phnE] + FGI33_11525 [phnD] (relation type not given)
  Alkanesulfonate is linked to the complex of FGI33_04185 [ssuB] + FGI33_04195 [ssuC] + FGI33_04190 [ssuA] (relation type not given)
  Lipo-oligosaccharide is linked to the complex of FGI33_08630 [nodI] + FGI33_08620 [nodJ] (relation type not given)
  Hemine is linked to the complex of FGI33_14390 [hrtA] + FGI33_14385 [hrtB] (relation type not given)
  Molybdate is linked to the complex of FGI33_01545 [modC] + modB + modA (relation type not given)
  L-Cystine is linked to the complex of FGI33_00150 [tcyC] + FGI33_00145 [tcyB] + FGI33_00140 [tcyA] (relation type not given)
  L-Glutamate is linked to the complex of FGI33_03105 [gluA] + FGI33_03120 [gluD] + FGI33_03115 [gluC] + FGI33_03110 [gluB] (relation type not given)
  2-Aminoethylphosphonate is linked to FGI33_10235 [phnT] (relation type not given)
  Maltose/Maltodextrin is linked to ugpC (relation type not given)
  Betaine/Choline/L-Proline is linked to the complex of FGI33_04640 [opuA]/FGI33_05580 [opuA] + FGI33_04635 [opuBD] group (FGI33_04635 [opuBD], FGI33_04645 [opuBD], FGI33_05570 [opuBD], FGI33_05575 [opuBD]) + FGI33_04630 [opuC]/FGI33_05565 [opuC] (relation type not given)
  Galactose oligosaccharide/Cyclomaltodextrin/Maltodextrin is linked to ugpC (relation type not given)
  L-Valine/L-Leucine/L-Isoleucine is linked to the complex of FGI33_00455 [livF] + FGI33_00460 [livG] + FGI33_00465 [livM] + FGI33_00470 [livH] + FGI33_00450 [livK] (relation type not given)
  Melibiose/Raffinose/Isomaltotriose is linked to the complex of ugpC + FGI33_11955 [msmG]/FGI33_12630 [msmG]/FGI33_14150 [msmG] + FGI33_11960 [msmF]/FGI33_12635 [msmF]/FGI33_14145 [msmF] + FGI33_11965 [msmE]/FGI33_14140 [msmE] (relation type not given)
  Mannitol/D-Sorbitol is linked to ugpC (relation type not given)
  D-Methionine is linked to the complex of FGI33_01730 [metN] + FGI33_01735 [metI] + FGI33_01725 [metQ] (relation type not given)
  Sucrose/Maltose/alpha,alpha-Trehalose is linked to the complex of FGI33_09005 [aglE] + ugpC + FGI33_08995 [aglG] + FGI33_09000 [aglF] (relation type not given)
  Oligopeptide is linked to FGI33_05210 [oppD] (relation type not given)
  Glutathione is linked to the complex of FGI33_02185 [gsiD] + FGI33_02175 [gsiB]/FGI33_02200 [gsiB] (relation type not given)
  Cellobiose is linked to the complex of ugpC + FGI33_11575 [cebG] + FGI33_11580 [cebF] + FGI33_11585 [cebE] (relation type not given)
  alpha-1,5-L-Arabinobiose/alpha-1,5-L-Arabinotriose/alpha-1,5-L-Arabinotetraose is linked to ugpC (relation type not given)
  Chitobiose is linked to the complex of FGI33_12970 [dasC] + ugpC (relation type not given)
  Coelichelin/Fe-enterobactin is linked to the complex of FGI33_13390 [fagD]/FGI33_11195 [fagD] + FGI33_11200 [fepD]/FGI33_13395 [fepD] + FGI33_13405 [fepC] + FGI33_11205 [fepG]/FGI33_13400 [fepG] (relation type not given)
  Fe(III)hydroxamate is linked to the complex of FGI33_12680 [fhuD] + FGI33_12675 [fhuB] + FGI33_12685 [fhuC] (relation type not given)
  D-Glucose/D-Mannose is linked to ugpC (relation type not given)
  Adenosine/Inosine/Uridine is linked to the complex of FGI33_08415 [bmpA]/FGI33_08420 [bmpA] + FGI33_08400 [nupC] + FGI33_08410 [nupA] + FGI33_08405 [nupB] (relation type not given)
  AI-2/D-Ribose/D-Xylose is linked to the complex of FGI33_10375 [rbsA] + FGI33_10380 [rbsC] + FGI33_10385 [rbsB] (relation type not given)
  D-Galactofuranose is linked to the complex of FGI33_11250 [ytfQ]/FGI33_15080 [ytfQ] + FGI33_11245 [ytfR] group (FGI33_11245 [ytfR], FGI33_11255 [ytfR], FGI33_15075 [ytfR], FGI33_15085 [ytfR]) + FGI33_11260 [ytfT] group (FGI33_11260 [ytfT], FGI33_11265 [ytfT], FGI33_15090 [ytfT], FGI33_15095 [ytfT]) (relation type not given)
  Biotin is linked to the complex of FGI33_05020 [bioN] + FGI33_05025 [bioM] + FGI33_05030 [bioY] (relation type not given)
  D-Fructose is linked to the complex of FGI33_13830 [frcA] + FGI33_13835 [frcC] + FGI33_13840 [frcB] (relation type not given)
  Biotin is linked to the complex of FGI33_06065 [ecfT] + FGI33_05030 [bioY] (relation type not given)
  sn-Glycerol 3-phosphate is linked to the complex of FGI33_01955 [ugpE] + FGI33_01950 [ugpA] + FGI33_01960 [ugpB] (relation type not given)

## Genes
  FGI33_04190: aliphatic sulfonate ABC transporter substrate-binding protein [K15553]
  FGI33_04195: ABC transporter permease [K15554]
  FGI33_04185: ABC transporter ATP-binding protein [K15555; EC 7.6.2.14]
  modA (FGI33_01535): molybdate ABC transporter substrate-binding protein [K02020]
  modB (FGI33_01540): molybdate ABC transporter permease subunit [K02018]
  FGI33_01545: ABC transporter ATP-binding protein [K02017; EC 7.3.2.5]
  FGI33_10235: ABC transporter ATP-binding protein [K11084]
  FGI33_04630: glycine betaine ABC transporter substrate-binding protein [K05845]
  FGI33_05565: ABC transporter substrate-binding protein [K05845]
  FGI33_04635: ABC transporter permease [K05846]
  FGI33_04645: ABC transporter permease [K05846]
  FGI33_05570: ABC transporter permease [K05846]
  FGI33_05575: ABC transporter permease subunit [K05846]
  FGI33_04640: ATP-binding cassette domain-containing protein [K05847; EC 7.6.2.9]
  FGI33_05580: ATP-binding cassette domain-containing protein [K05847; EC 7.6.2.9]
  ugpC (FGI33_00870): sn-glycerol-3-phosphate ABC transporter ATP-binding protein UgpC [K10112; EC 7.5.2.-]
  FGI33_11965: extracellular solute-binding protein [K10117]
  FGI33_14140: extracellular solute-binding protein [K10117]
  FGI33_11960: sugar ABC transporter permease [K10118]
  FGI33_12635: sugar ABC transporter permease [K10118]
  FGI33_14145: sugar ABC transporter permease [K10118]
  FGI33_11955: carbohydrate ABC transporter permease [K10119]
  FGI33_12630: carbohydrate ABC transporter permease [K10119]
  FGI33_14150: carbohydrate ABC transporter permease [K10119]
  FGI33_09005: carbohydrate ABC transporter substrate-binding protein [K10232]
  FGI33_09000: sugar ABC transporter permease [K10233]
  FGI33_08995: carbohydrate ABC transporter permease [K10234]
  FGI33_11585: extracellular solute-binding protein [K10240]
  FGI33_11580: sugar ABC transporter permease [K10241]
  FGI33_11575: carbohydrate ABC transporter permease [K10242]
  FGI33_12970: carbohydrate ABC transporter permease [K17331]
  FGI33_07040: sugar ABC transporter substrate-binding protein [K10546]
  FGI33_08940: sugar ABC transporter substrate-binding protein [K10546]
  FGI33_07030: sugar ABC transporter permease [K10547]
  FGI33_08930: sugar ABC transporter permease [K10547]
  FGI33_07035: sugar ABC transporter ATP-binding protein [K10548; EC 7.5.2.-]
  FGI33_08935: ATP-binding cassette domain-containing protein [K10548; EC 7.5.2.-]
  FGI33_08415: BMP family ABC transporter substrate-binding protein [K07335]
  FGI33_08420: BMP family ABC transporter substrate-binding protein [K07335]
  FGI33_08405: ABC transporter permease [K23535]
  FGI33_08400: ABC transporter permease [K23536]
  FGI33_08410: ABC transporter ATP-binding protein [K23537]
  FGI33_10385: substrate-binding domain-containing protein [K10439]
  FGI33_10380: ABC transporter permease [K10440]
  FGI33_10375: sugar ABC transporter ATP-binding protein [K10441; EC 7.5.2.7]
  FGI33_11250: ABC transporter substrate-binding protein [K23508]
  FGI33_15080: substrate-binding domain-containing protein [K23508]
  FGI33_11260: ABC transporter permease [K23509]
  FGI33_11265: sugar ABC transporter permease [K23509]
  FGI33_15090: ABC transporter permease [K23509]
  FGI33_15095: sugar ABC transporter permease [K23509]
  FGI33_11245: sugar ABC transporter ATP-binding protein [K10820; EC 7.5.2.9]
  FGI33_11255: sugar ABC transporter ATP-binding protein [K10820; EC 7.5.2.9]
  FGI33_15075: sugar ABC transporter ATP-binding protein [K10820; EC 7.5.2.9]
  FGI33_15085: sugar ABC transporter ATP-binding protein [K10820; EC 7.5.2.9]
  FGI33_13840: sugar ABC transporter substrate-binding protein [K10552]
  FGI33_13835: ABC transporter permease [K10553]
  FGI33_13830: sugar ABC transporter ATP-binding protein [K10554]
  FGI33_01960: extracellular solute-binding protein [K05813]
  FGI33_01950: sugar ABC transporter permease [K05814]
  FGI33_01955: carbohydrate ABC transporter permease [K05815]
  FGI33_00770: phosphate ABC transporter substrate-binding protein PstS [K02040]
  pstC (FGI33_00765): phosphate ABC transporter permease subunit PstC [K02037]
  pstA (FGI33_00760): phosphate ABC transporter permease PstA [K02038]
  FGI33_00755: phosphate ABC transporter ATP-binding protein [K02036; EC 7.3.2.1]
  FGI33_11525: phosphate/phosphite/phosphonate ABC transporter substrate-binding protein [K02044]
  FGI33_11515: ABC transporter permease subunit [K02042]
  phnC (FGI33_11520): phosphonate ABC transporter ATP-binding protein [K02041; EC 7.3.2.2]
  FGI33_03110: glutamate ABC transporter substrate-binding protein [K10005]
  FGI33_03115: amino acid ABC transporter permease [K10006]
  FGI33_03120: amino acid ABC transporter permease [K10007]
  FGI33_03105: amino acid ABC transporter ATP-binding protein [K10008; EC 7.4.2.1]
  FGI33_00140: amino acid ABC transporter substrate-binding protein [K02424]
  FGI33_00145: amino acid ABC transporter permease [K10009]
  FGI33_00150: amino acid ABC transporter ATP-binding protein [K10010; EC 7.4.2.1]
  FGI33_00450: branched-chain amino acid ABC transporter substrate-binding protein [K01999]
  FGI33_00470: branched-chain amino acid ABC transporter permease [K01997]
  FGI33_00465: branched-chain amino acid ABC transporter permease [K01998]
  FGI33_00460: ABC transporter ATP-binding protein [K01995]
  FGI33_00455: ABC transporter ATP-binding protein [K01996]
  FGI33_01725: methionine ABC transporter substrate-binding protein [K02073]
  FGI33_01735: ABC transporter permease subunit [K02072]
  FGI33_01730: methionine ABC transporter ATP-binding protein [K02071]
  FGI33_05210: ABC transporter ATP-binding protein [K15583]
  FGI33_02175: ABC transporter family substrate-binding protein [K13889]
  FGI33_02200: ABC transporter family substrate-binding protein [K13889]
  FGI33_02185: ABC transporter permease [K13891]
  FGI33_13390: iron-siderophore ABC transporter substrate-binding protein [K25286]
  FGI33_11195: ABC transporter substrate-binding protein [K25286]
  FGI33_11200: iron ABC transporter permease [K23186]
  FGI33_13395: iron chelate uptake ABC transporter family permease subunit [K23186]
  FGI33_11205: iron chelate uptake ABC transporter family permease subunit [K23187]
  FGI33_13400: iron chelate uptake ABC transporter family permease subunit [K23187]
  FGI33_13405: ABC transporter ATP-binding protein [K23188; EC 7.2.2.17, 7.2.2.-]
  FGI33_12680: iron-siderophore ABC transporter substrate-binding protein [K23227]
  FGI33_12675: iron ABC transporter permease [K23228]
  FGI33_12685: ABC transporter ATP-binding protein [K10829; EC 7.2.2.16]
  FGI33_05030: BioY family transporter [K03523]
  FGI33_05020: energy-coupling factor transporter transmembrane protein EcfT [K16783]
  FGI33_05025: ABC transporter ATP-binding protein [K16784; EC 7.6.2.-]
  FGI33_06065: energy-coupling factor transporter transmembrane protein EcfT [K16785]
  FGI33_08620: ABC transporter [K09694]
  FGI33_08630: ATP-binding cassette domain-containing protein [K09695]
  FGI33_14385: ABC transporter permease [K09813]
  FGI33_14390: ABC transporter ATP-binding protein [K09814; EC 7.6.2.-]
  FGI33_06705: ABC transporter permease [K09811]
  ftsE (FGI33_06710): cell division ATP-binding protein FtsE [K09812]
  cydC (FGI33_05505): thiol reductant ABC exporter subunit CydC [K16012]
  cydD (FGI33_05510): thiol reductant ABC exporter subunit CydD [K16013]

Name of this pathway: ABC transporters - Clavibacter phaseoli
KEGG pathway cpha02010
Class: Environmental Information Processing > Membrane transport
